# Phenylalanine, tyrosine and tryptophan biosynthesis - Aricia agestis (brown argus)
KEGG pathway aage00400
Organism: Aricia agestis (brown argus) (Eukaryotes > Animals > Insects > Lepidoptera)
Derived from the reference map by orthology, which does not show that the pathway is active here.
Class: Metabolism > Amino acid metabolism

## Reactions
* Phenylpyruvate <=> L-Phenylalanine. L-Phenylalanine + 2-Oxoglutarate <=> Phenylpyruvate + L-Glutamate (R00694, EC 2.6.1.1, 2.6.1.5). Catalysed by tyrosine aminotransferase: Tat (121740383); aspartate aminotransferase, cytoplasmic: Got1 (121729751); aspartate aminotransferase, mitochondrial: Got2 (121739131).
* 3-(4-Hydroxyphenyl)pyruvate <=> L-Tyrosine. L-Tyrosine + 2-Oxoglutarate <=> 3-(4-Hydroxyphenyl)pyruvate + L-Glutamate (R00734, EC 2.6.1.1, 2.6.1.5). Catalysed by tyrosine aminotransferase: Tat; aspartate aminotransferase, cytoplasmic: Got1; aspartate aminotransferase, mitochondrial: Got2.
* L-Phenylalanine => L-Tyrosine. Tetrahydrobiopterin + L-Phenylalanine + Oxygen <=> Dihydrobiopterin + L-Tyrosine + H2O (R01795, EC 1.14.16.1). Catalysed by phenylalanine-4-hydroxylase: 121728878, 121738518.
